Pathway: Biotin metabolism - Allocoprococcus comes
KEGG pathway ccom00780
Organism: Allocoprococcus comes (Prokaryotes > Bacteria > Clostridia > Allocoprococcus)
Derived from the reference map by orthology, which does not show that the pathway is active here.
Class: Metabolism > Metabolism of cofactors and vitamins

[Pimeloyl-ACP biosynthesis, BioC-BioH pathway, malonyl-ACP => pimeloyl-ACP (module M00572, partly present)]
1) Malonyl-[acyl-carrier protein] => Malonyl-[acp] methyl ester. Reaction R09543. No gene is listed for this step.
2) Malonyl-[acp] methyl ester => 3-Ketoglutaryl-[acp] methyl ester. Malonyl-[acp] methyl ester + Malonyl-[acyl-carrier protein] <=> 3-Ketoglutaryl-[acp] methyl ester + CO2 + Acyl-carrier protein (R10115, EC 2.3.1.179). Catalysed by 3-oxoacyl-[acyl-carrier-protein] synthase II: fabF (I6K69_13205).
3) 3-Ketoglutaryl-[acp] methyl ester => 3-Hydroxyglutaryl-[acp] methyl ester. 3-Ketoglutaryl-[acp] methyl ester + NADPH + H+ <=> 3-Hydroxyglutaryl-[acp] methyl ester + NADP+ (R10116, EC 1.1.1.100). Catalysed by 3-oxoacyl-[acyl-carrier protein] reductase: fabG (I6K69_06675), fabG (I6K69_13200).
4) 3-Hydroxyglutaryl-[acp] methyl ester => Enoylglutaryl-[acp] methyl ester. 3-Hydroxyglutaryl-[acp] methyl ester <=> Enoylglutaryl-[acp] methyl ester + H2O (R10117, EC 4.2.1.59). Catalysed by 3-hydroxyacyl-[acyl-carrier-protein] dehydratase: fabZ (I6K69_13215).
5) Enoylglutaryl-[acp] methyl ester => Glutaryl-[acp] methyl ester. Reaction R10118. No gene is listed for this step.
6) Glutaryl-[acp] methyl ester => 3-Ketopimeloyl-[acp] methyl ester. Glutaryl-[acp] methyl ester + Malonyl-[acyl-carrier protein] <=> 3-Ketopimeloyl-[acp] methyl ester + CO2 + Acyl-carrier protein (R10119, EC 2.3.1.179). Catalysed by 3-oxoacyl-[acyl-carrier-protein] synthase II: fabF.
7) 3-Ketopimeloyl-[acp] methyl ester => 3-Hydroxypimeloyl-[acp] methyl ester. 3-Ketopimeloyl-[acp] methyl ester + NADPH + H+ <=> 3-Hydroxypimeloyl-[acp] methyl ester + NADP+ (R10120, EC 1.1.1.100). Catalysed by 3-oxoacyl-[acyl-carrier protein] reductase: fabG.
8) 3-Hydroxypimeloyl-[acp] methyl ester => Enoylpimeloyl-[acp] methyl ester. 3-Hydroxypimeloyl-[acp] methyl ester <=> Enoylpimeloyl-[acp] methyl ester + H2O (R10121, EC 4.2.1.59). Catalysed by 3-hydroxyacyl-[acyl-carrier-protein] dehydratase: fabZ.
9) Enoylpimeloyl-[acp] methyl ester => Pimeloyl-[acyl-carrier protein] methyl ester. Reaction R10122. No gene is listed for this step.
10) Pimeloyl-[acyl-carrier protein] methyl ester => Pimeloyl-[acyl-carrier protein]. Reaction R09725. No gene is listed for this step.

[Further reactions]
  Dethiobiotin => Biotin. Dethiobiotin + Sulfur donor + 2 S-Adenosyl-L-methionine + 2 e- + 2 H+ <=> Biotin + 2 L-Methionine + 2 5'-Deoxyadenosine (R01078, EC 2.8.1.6). Catalysed by biotin synthase: hydE (I6K69_00255), bioB (I6K69_10070).
  Biotin => Biotinyl-5'-AMP. ATP + Biotin <=> Diphosphate + Biotinyl-5'-AMP (R01074, EC 6.3.4.15). Catalysed by BirA family transcriptional regulator, biotin operon repressor / biotin---[acetyl-CoA-carboxylase] ligase: I6K69_12070.
  Biotinyl-5'-AMP => Holo-[carboxylase]. Biotinyl-5'-AMP + Apo-[carboxylase] <=> AMP + Holo-[carboxylase] (R05145, EC 6.3.4.15). Catalysed by BirA family transcriptional regulator, biotin operon repressor / biotin---[acetyl-CoA-carboxylase] ligase: I6K69_12070.
